Protein glycosylation in Babesia microti strain RI

Class: Protein modification. Proteins placed by automatic annotation (unreviewed entries).

Member: UDP-N-acetylglucosamine--dolichyl-phosphate N-acetylglucosaminephosphotransferase (EC 2.7.8.15). Genes: BMR1_02g00105 (A0A1R4A9V4)
  a di-trans,poly-cis-dolichyl phosphate + UDP-N-acetyl-alpha-D-glucosamine = an N-acetyl-alpha-D-glucosaminyl-diphospho-di-trans,poly-cis-dolichol + UMP [RHEA:13289]
Member: dolichyl-phosphate beta-D-mannosyltransferase (EC 2.4.1.83). Genes: BMR1_01G00170 (A0A1N6LW84)
  a di-trans,poly-cis-dolichyl phosphate + GDP-alpha-D-mannose = a di-trans,poly-cis-dolichyl beta-D-mannosyl phosphate + GDP [RHEA:21184]
Other members. Genes: A0A1R4AAY2
